# Taurine and hypotaurine metabolism - Pseudogemmatithrix spongiicola
KEGG pathway pspc00430
Organism: Pseudogemmatithrix spongiicola (Prokaryotes > Bacteria > Gemmatimonadota > Pseudogemmatithrix)
Projected from a reference pathway through KEGG orthologs, so not all of it need apply to this organism.
Only part of this genome's gene assignments is listed here.
Class: Metabolism > Metabolism of other amino acids

Reactions:
* L-Alanine <=> Pyruvate. L-Alanine + NAD+ + H2O <=> Pyruvate + Ammonia + NADH + H+ (R00396, EC 1.4.1.1). Catalysed by alanine dehydrogenase: ald (Strain318_001642).
